Thiamine metabolism - Rhodococcoides fascians D188
KEGG pathway rfa00730
Organism: Rhodococcoides fascians D188 (Prokaryotes > Bacteria > Actinomycetota > Rhodococcoides)
Genes are placed on KEGG's reference pathway by orthology. The organism may not use every step.
Class: Metabolism > Metabolism of cofactors and vitamins

Thiamine salvage pathway, HMP/HET => TMP (module M00899, complete in this genome)
Step 1: 5-(2-Hydroxyethyl)-4-methylthiazole => 4-Methyl-5-(2-phosphooxyethyl)thiazole. ATP + 5-(2-Hydroxyethyl)-4-methylthiazole <=> ADP + 4-Methyl-5-(2-phosphooxyethyl)thiazole (R04448, EC 2.7.1.50). Catalysed by hydroxyethylthiazole kinase: thiM (A3L23_00803).
Step 2: New starting compound: 4-Amino-5-hydroxymethyl-2-methylpyrimidine => 4-Amino-2-methyl-5-(phosphooxymethyl)pyrimidine. ATP + 4-Amino-5-hydroxymethyl-2-methylpyrimidine <=> ADP + 4-Amino-2-methyl-5-(phosphooxymethyl)pyrimidine (R03471, EC 2.7.1.49). Catalysed by hydroxymethylpyrimidine/phosphomethylpyrimidine kinase: thiD (A3L23_02660).
Step 3: 4-Amino-2-methyl-5-(phosphooxymethyl)pyrimidine => 4-Amino-5-hydroxymethyl-2-methylpyrimidine diphosphate. ATP + 4-Amino-2-methyl-5-(phosphooxymethyl)pyrimidine <=> ADP + 4-Amino-5-hydroxymethyl-2-methylpyrimidine diphosphate (R04509, EC 2.7.4.7). Catalysed by hydroxymethylpyrimidine/phosphomethylpyrimidine kinase: thiD.
Step 4: 4-Amino-5-hydroxymethyl-2-methylpyrimidine diphosphate + 4-Methyl-5-(2-phosphooxyethyl)thiazole => Thiamin monophosphate. 4-Amino-5-hydroxymethyl-2-methylpyrimidine diphosphate + 4-Methyl-5-(2-phosphooxyethyl)thiazole <=> Diphosphate + Thiamin monophosphate (R03223, EC 2.5.1.3). Catalysed by thiamine-phosphate pyrophosphorylase: thiE (A3L23_02652).

Thiamine biosynthesis, prokaryotes, AIR (+ DXP/glycine) => TMP/TPP (module M00895, partly present)
Step 1: Sulfur-carrier protein => Adenylyl-[sulfur-carrier protein]. Reaction R07459. No gene is listed for this step.
Step 2: Adenylyl-[sulfur-carrier protein] => Thiocarboxy-[sulfur-carrier protein]. Reaction R07461. No gene is listed for this step.
Step 3: New starting compound: Glycine => Iminoglycine. Glycine + Oxygen <=> Iminoglycine + Hydrogen peroxide (R07463, EC 1.4.3.19). Catalysed by glycine oxidase: hcnC_2 (A3L23_02653).
Step 4: 1-Deoxy-D-xylulose 5-phosphate + Iminoglycine + Thiocarboxy-[sulfur-carrier protein] => 2-[(2R,5Z)-2-Carboxy-4-methylthiazol-5(2H)-ylidene]ethyl phosphate. 1-Deoxy-D-xylulose 5-phosphate + Iminoglycine + Thiocarboxy-[sulfur-carrier protein] <=> 2-[(2R,5Z)-2-Carboxy-4-methylthiazol-5(2H)-ylidene]ethyl phosphate + Sulfur-carrier protein + 2 H2O (R10247, EC 2.8.1.10). Catalysed by thiazole synthase: thiG (A3L23_02655).
Step 5: 2-[(2R,5Z)-2-Carboxy-4-methylthiazol-5(2H)-ylidene]ethyl phosphate => 2-(2-Carboxy-4-methylthiazol-5-yl)ethyl phosphate. Reaction R09977. No gene is listed for this step.
Step 6: New starting compound: Aminoimidazole ribotide => 4-Amino-2-methyl-5-(phosphooxymethyl)pyrimidine. Reaction R03472. No gene is listed for this step.
Step 7: 4-Amino-2-methyl-5-(phosphooxymethyl)pyrimidine => 4-Amino-5-hydroxymethyl-2-methylpyrimidine diphosphate. Reaction R04509 (thiD), as in step 3 of module M00899.
Step 8: 4-Amino-5-hydroxymethyl-2-methylpyrimidine diphosphate + 2-(2-Carboxy-4-methylthiazol-5-yl)ethyl phosphate => Thiamin monophosphate. 4-Amino-5-hydroxymethyl-2-methylpyrimidine diphosphate + 2-(2-Carboxy-4-methylthiazol-5-yl)ethyl phosphate <=> Thiamin monophosphate + Diphosphate + CO2 (R10712, EC 2.5.1.3). Catalysed by thiamine-phosphate pyrophosphorylase: thiE.
Step 9: Thiamin monophosphate => Thiamin diphosphate. ATP + Thiamin monophosphate <=> ADP + Thiamin diphosphate (R00617, EC 2.7.4.16). Catalysed by thiamine-monophosphate kinase: thiL_2 (A3L23_04711).

Further reactions
- Thiamin monophosphate => Thiamine. Thiamin monophosphate + H2O <=> Thiamine + Orthophosphate (R02135, EC 3.1.3.100). Catalysed by ribosome biogenesis GTPase / thiamine phosphate phosphatase: rsgA_1 (A3L23_00024), rsgA_2 (A3L23_01062).
- Thiamin diphosphate => Thiamin monophosphate. Thiamin diphosphate + H2O <=> Thiamin monophosphate + Orthophosphate (R00615, EC 3.6.1.-). Catalysed by ribosome biogenesis GTPase / thiamine phosphate phosphatase: rsgA_1, rsgA_2.
- Thiamin diphosphate => Thiamin triphosphate. Thiamin diphosphate + ADP <=> Thiamin triphosphate + AMP (R11319, EC 2.7.4.3). Catalysed by adenylate kinase: adk (A3L23_00231).
- Thiamine => 4-Amino-5-hydroxymethyl-2-methylpyrimidine + 5-(2-Hydroxyethyl)-4-methylthiazole. Thiamine + H2O <=> 4-Amino-5-hydroxymethyl-2-methylpyrimidine + 5-(2-Hydroxyethyl)-4-methylthiazole + H+ (R02133, EC 3.5.99.2). Catalysed by thiaminase (transcriptional activator TenA): tenA (A3L23_03222).
- Thiamine => 5-(2-Hydroxyethyl)-4-methylthiazole. Thiamine + Pyridine <=> Heteropyrithiamine + 5-(2-Hydroxyethyl)-4-methylthiazole (R02863, EC 2.5.1.2). Catalysed by thiamine pyridinylase: A3L23_04897.
- 4-Amino-5-aminomethyl-2-methylpyrimidine => 4-Amino-5-hydroxymethyl-2-methylpyrimidine. 4-Amino-5-aminomethyl-2-methylpyrimidine + H2O <=> 4-Amino-5-hydroxymethyl-2-methylpyrimidine + Ammonia (R09993, EC 3.5.99.2). Catalysed by thiaminase (transcriptional activator TenA): tenA.
- D-Glyceraldehyde 3-phosphate + Pyruvate => 1-Deoxy-D-xylulose 5-phosphate. Pyruvate + D-Glyceraldehyde 3-phosphate <=> 1-Deoxy-D-xylulose 5-phosphate + CO2 (R05636, EC 2.2.1.7). Catalysed by 1-deoxy-D-xylulose-5-phosphate synthase: dxs (A3L23_04456).
- [Enzyme]-cysteine + L-Cysteine => [Enzyme]-S-sulfanylcysteine. [Enzyme]-cysteine + L-Cysteine <=> [Enzyme]-S-sulfanylcysteine + L-Alanine (R07460, EC 2.8.1.7). Catalysed by cysteine desulfurase: iscS (A3L23_04755).

Modules complete in this genome
- Thiamine salvage pathway, HMP/HET => TMP (M00899)
